Butanoate metabolism - Burkholderia gladioli ATCC 10248
KEGG pathway bgo00650
Organism: Burkholderia gladioli ATCC 10248 (Prokaryotes > Bacteria > Betaproteobacteria > Burkholderia)
The steps and any description are KEGG's general ones. This genome's genes are matched to them by orthology.
Class: Metabolism > Carbohydrate metabolism

[Ketone body biosynthesis, acetyl-CoA => acetoacetate/3-hydroxybutyrate/acetone (module M00088, partly present)]
1) Acetyl-CoA <=> Acetoacetyl-CoA. 2 Acetyl-CoA <=> CoA + Acetoacetyl-CoA (R00238, EC 2.3.1.9). Catalysed by acetyl-CoA C-acetyltransferase: BM43_3585, thlA (BM43_1210), BM43_1139, BM43_3349, BM43_3578, BM43_3690.
2) Acetoacetyl-CoA + Acetyl-CoA => (S)-3-Hydroxy-3-methylglutaryl-CoA. Reaction R01978. No gene is listed for this step.
3) (S)-3-Hydroxy-3-methylglutaryl-CoA => Acetoacetate + Acetyl-CoA. (S)-3-Hydroxy-3-methylglutaryl-CoA <=> Acetyl-CoA + Acetoacetate (R01360, EC 4.1.3.4). Catalysed by hydroxymethylglutaryl-CoA lyase: BM43_1160, BM43_1187, BM43_2586, BM43_4765.
4) Acetoacetate <=> (R)-3-Hydroxybutanoate. (R)-3-Hydroxybutanoate + NAD+ <=> Acetoacetate + NADH + H+ (R01361, EC 1.1.1.30). Catalysed by 3-hydroxybutyrate dehydrogenase: BM43_6752, BM43_342, BM43_4010.
5) From the product of step 3: Acetoacetate => Acetone. Acetoacetate <=> Acetone + CO2 (R01366, EC 4.1.1.4). Catalysed by acetoacetate decarboxylase: BM43_6753.

[GABA (gamma-Aminobutyrate) shunt (module M00027, partly present)]
1) L-Glutamate => 4-Aminobutanoate. Reaction R00261. No gene is listed for this step.
2) 4-Aminobutanoate <=> Succinate semialdehyde. 4-Aminobutanoate + 2-Oxoglutarate <=> Succinate semialdehyde + L-Glutamate (R01648, EC 2.6.1.19). Catalysed by 4-aminobutyrate aminotransferase: gabT (BM43_7257).
3) Succinate semialdehyde => Succinate. Succinate semialdehyde + NAD+ + H2O <=> Succinate + NADH + H+ (R00713, EC 1.2.1.16, 1.2.1.24). Catalysed by succinate-semialdehyde dehydrogenase / glutarate-semialdehyde dehydrogenase: BM43_5779, BM43_2817, BM43_6667, BM43_307, gabD (BM43_7256); succinate-semialdehyde dehydrogenase: BM43_5732. Alternatively: Succinate semialdehyde + NADP+ + H2O <=> Succinate + NADPH + H+ (R00714, EC 1.2.1.16, 1.2.1.79). Catalysed by succinate-semialdehyde dehydrogenase / glutarate-semialdehyde dehydrogenase: BM43_5779, BM43_2817, BM43_6667, BM43_307, gabD; succinate-semialdehyde dehydrogenase: BM43_5732.

[Further reactions]
  Acetoacetate <=> Acetoacetyl-CoA. Succinyl-CoA + Acetoacetate <=> Succinate + Acetoacetyl-CoA (R00410, EC 2.8.3.5). Catalysed by 3-oxoacid CoA-transferase subunit A: BM43_3003; 3-oxoacid CoA-transferase subunit B: BM43_3004.
  Methyl acetate => Methanol. Methyl acetate + H2O <=> Acetate + Methanol (R10705, EC 3.1.1.114). Catalysed by methyl acetate hydrolase: BM43_6529.
  Succinate <=> Fumarate. Quinone + Succinate <=> Hydroquinone + Fumarate (R02164, EC 1.3.5.1). Catalysed by succinate dehydrogenase flavoprotein subunit: sdhA (BM43_5548); succinate dehydrogenase iron-sulfur subunit: BM43_5547; succinate dehydrogenase cytochrome b subunit: sdhC (BM43_5550); succinate dehydrogenase membrane anchor subunit: sdhD (BM43_5549).
  (R)-Malate <=> Pyruvate. (R)-Malate + NAD+ <=> Pyruvate + CO2 + NADH + H+ (R00215, EC 1.1.1.83). Catalysed by tartrate dehydrogenase/decarboxylase / D-malate dehydrogenase: BM43_6741, BM43_6650.
  Pyruvate => (S)-2-Acetolactate. (S)-2-Acetolactate + CO2 <=> 2 Pyruvate (R00226, EC 2.2.1.6). Catalysed by acetolactate synthase I/II/III large subunit: BM43_5897, BM43_1508, ilvB (BM43_402), BM43_4781; acetolactate synthase I/III small subunit: ilvN (BM43_401).
  Butanal => Butanoyl-CoA. Butanal + CoA + NAD+ <=> Butanoyl-CoA + NADH + H+ (R01172, EC 1.2.1.10). Catalysed by acetaldehyde dehydrogenase: BM43_7071.
  Crotonoyl-CoA => Butanoyl-CoA. Butanoyl-CoA + NAD+ <=> Crotonoyl-CoA + NADH + H+ (R01171, EC 1.3.1.44). Catalysed by enoyl-[acyl-carrier protein] reductase / trans-2-enoyl-CoA reductase (NAD+): BM43_6471.
  Crotonoyl-CoA <=> (S)-3-Hydroxybutanoyl-CoA. (S)-3-Hydroxybutanoyl-CoA <=> Crotonoyl-CoA + H2O (R03026, EC 4.2.1.150, 4.2.1.17). Catalysed by enoyl-CoA hydratase: BM43_1871, BM43_5782; short-chain-enoyl-CoA hydratase: BM43_3996, BM43_6059.
  (S)-3-Hydroxybutanoyl-CoA <=> Acetoacetyl-CoA. (S)-3-Hydroxybutanoyl-CoA + NAD+ <=> Acetoacetyl-CoA + NADH + H+ (R01975, EC 1.1.1.35). Catalysed by 3-hydroxyacyl-CoA dehydrogenase: BM43_1085, BM43_922, BM43_3692.
  (S)-3-Hydroxybutanoyl-CoA <=> Acetoacetyl-CoA. (S)-3-Hydroxybutanoyl-CoA + NADP+ <=> Acetoacetyl-CoA + NADPH + H+ (R01976, EC 1.1.1.157). Catalysed by 3-hydroxybutyryl-CoA dehydrogenase: BM43_3999.
  (R)-3-Hydroxybutanoyl-CoA <=> Acetoacetyl-CoA. (R)-3-Hydroxybutanoyl-CoA + NADP+ <=> Acetoacetyl-CoA + NADPH + H+ (R01977, EC 1.1.1.36). Catalysed by acetoacetyl-CoA reductase: phbB-1 (BM43_3584).
  (R)-3-Hydroxybutanoyl-CoA <=> Crotonoyl-CoA. (R)-3-Hydroxybutanoyl-CoA <=> Crotonoyl-CoA + H2O (R03027, EC 4.2.1.55). Catalysed by 3-hydroxybutyryl-CoA dehydratase: BM43_6947.
  (R)-3-Hydroxybutanoyl-CoA <=> Poly-beta-hydroxybutyrate. n (R)-3-Hydroxybutanoyl-CoA <=> Poly-beta-hydroxybutyrate + n CoA (R04254, EC 2.3.1.304). Catalysed by poly[(R)-3-hydroxyalkanoate] polymerase subunit PhaC: phbC (BM43_3586).
  Poly-beta-hydroxybutyrate <=> (R)-3-((R)-3-Hydroxybutanoyloxy)butanoate. Poly-beta-hydroxybutyrate + H2O <=> Poly[(R)-3-hydroxybutanoate]x + (R)-3-((R)-3-Hydroxybutanoyloxy)butanoate (R05118, EC 3.1.1.75). Catalysed by poly(3-hydroxybutyrate) depolymerase: phaZ (BM43_527).
  Maleic acid <=> Fumarate (R01087, EC 5.2.1.1). Catalysed by maleate isomerase: BM43_2601.
  Succinyl-CoA <=> Succinate. Succinyl-CoA + Acetate <=> Acetyl-CoA + Succinate (R10343, EC 2.8.3.18). Catalysed by succinyl-CoA:acetate CoA-transferase: BM43_5363.
